A KEGG organism pathway
Organism: Cavia porcellus (domestic guinea pig) (Eukaryotes > Animals > Mammals > Rodents)
Genes are placed on KEGG's reference pathway by orthology. The organism may not use every step.

[Interactions and regulation (reference wiring, genes placed by orthology)]
- Atm phosphorylates Brca1.
- Brca1 binds Brip1, Bard1, Rbbp8, Palb2 and Abraxas1.
- Brca1 is linked to Brca2 and Sem1 (relation type not given).
- Rbbp8 binds Mre11.
- Brip1 binds Topbp1.
- Brca2 binds Sem1.
- Palb2 binds Brca2.
- Rad50 binds Mre11 and Rbbp8.
- Rad50 is linked to Nbn (relation type not given).
- Babam1 binds Babam2, Brcc3 and Abraxas1.
- Babam1 is linked to Uimc1 (relation type not given).
- Sycp3 inhibits Brca2.

[Genes]
- Pnpt1 (100713826): polyribonucleotide nucleotidyltransferase 1, mitochondrial isoform X1 [K00962; EC 2.7.7.8]
- Cdk1 (100735946): cyclin-dependent kinase 1 [K02087; EC 2.7.11.22, 2.7.11.23]
- Cdk2 (100714324): cyclin-dependent kinase 2 isoform X2 [K02206; EC 2.7.11.22]
- Mcm5 (100712965): DNA replication licensing factor MCM5 isoform X1 [K02209; EC 5.6.2.3]
- Mcm7 (100719227): DNA replication licensing factor MCM7 isoform X1 [K02210; EC 5.6.2.3]
- Mcm4 (100724549): DNA replication licensing factor MCM4 isoform X2 [K02212; EC 5.6.2.3]
- Chek1 (100719613): serine/threonine-protein kinase Chk1 [K02216; EC 2.7.11.1]
- Pold1 (100719673): DNA polymerase delta catalytic subunit isoform X1 [K02327; EC 2.7.7.7]
- Pold2 (100727561): DNA polymerase delta subunit 2 isoform X1 [K02328]
- Mcm2 (100722936): DNA replication licensing factor MCM2 [K02540; EC 5.6.2.3]
- Mcm3 (100729563): DNA replication licensing factor MCM3 isoform X2 [K02541; EC 5.6.2.3]
- Mcm6 (100731891): DNA replication licensing factor MCM6 [K02542; EC 5.6.2.3]
- Rad1 (100714852): cell cycle checkpoint protein RAD1 [K02830; EC 3.1.11.2]
- Ssbp1 (100716942): single-stranded DNA-binding protein, mitochondrial [K03111]
- Top3a (100733021): DNA topoisomerase 3-alpha isoform X1 [K03165; EC 5.6.2.1]
- Top3b (100734860): DNA topoisomerase 3-beta-1 [K03165; EC 5.6.2.1]
- Pold3 (100734598): DNA polymerase delta subunit 3 isoform X1 [K03504]
- Pold4 (100732830): DNA polymerase delta subunit 4 isoform X1 [K03505]
- Tp53 (100379269): cellular tumor antigen p53 [K04451]
- Rad51 (100716391): DNA repair protein RAD51 homolog 1 isoform X1 [K04482]
- Atm (100717983): serine-protein kinase ATM [K04728; EC 2.7.11.1]
- Atr (100732693): serine/threonine-protein kinase ATR [K06640; EC 2.7.11.1]
- Chek2 (100727440): serine/threonine-protein kinase Chk2 isoform X2 [K06641; EC 2.7.11.1]
- Rad17 (100726505): cell cycle checkpoint protein RAD17 [K06662]
- Rpa1 (100716820): replication protein A 70 kDa DNA-binding subunit [K07466]
- Mlh1 (100717848): DNA mismatch repair protein Mlh1 isoform X2 [K08734]
- Msh6 (100725043): LOW QUALITY PROTEIN: DNA mismatch repair protein Msh6 [K08737]
- Brca2 (100713136): breast cancer type 2 susceptibility protein [K08775]
- Mus81 (100732562): crossover junction endonuclease MUS81 isoform X1 [K08991; EC 3.1.22.-]
- Slx4 (100718161): structure-specific endonuclease subunit SLX4 isoform X2 [K10484]
- Ube2n (100726684): ubiquitin-conjugating enzyme E2 N [K10580; EC 2.3.2.23]
- 100727315: ubiquitin-conjugating enzyme E2 N [K10580; EC 2.3.2.23]
- 106026468: ubiquitin-conjugating enzyme E2 N-like [K10580; EC 2.3.2.23]
- Herc2 (100731329): E3 ubiquitin-protein ligase HERC2 [K10595; EC 2.3.2.26]
- Brca1 (100722339): breast cancer type 1 susceptibility protein isoform X2 [K10605; EC 2.3.2.27]
- Rad18 (100720939): E3 ubiquitin-protein ligase RAD18 [K10627; EC 2.3.2.27]
- Rnf8 (100725403): E3 ubiquitin-protein ligase RNF8 isoform X1 [K10667; EC 2.3.2.27]
- Bard1 (100731860): BRCA1-associated RING domain protein 1 isoform X1 [K10683]
- Ube2v2 (100721778): ubiquitin-conjugating enzyme E2 variant 2 isoform X1 [K10704]
- Ube2v1 (106024974): ubiquitin-conjugating enzyme E2 variant 1 isoform X3 [K10704]
- Topbp1 (100721641): DNA topoisomerase 2-binding protein 1 [K10728]
- Recql4 (100736086): ATP-dependent DNA helicase Q4 isoform X2 [K10730; EC 5.6.2.4]
- Rpa2 (100721250): replication protein A 32 kDa subunit [K10739]
- Rpa3 (100715065): replication protein A 14 kDa subunit [K10740]
- Dna2 (100718416): DNA replication ATP-dependent helicase/nuclease DNA2 isoform X1 [K10742; EC 5.6.2.3, 3.1.-.-]
- Exo1 (100714964): exonuclease 1 [K10746; EC 3.1.-.-]
- Lig1 (100734013): DNA ligase 1 [K10747; EC 6.5.1.1, 6.5.1.6, 6.5.1.7]
- Mre11 (100721147): double-strand break repair protein MRE11 [K10865]
- Rad50 (100719847): DNA repair protein RAD50 isoform X2 [K10866; EC 3.6.-.-]
- Nbn (100715565): nibrin isoform X1 [K10867]
- Rad51b (100713111): DNA repair protein RAD51 homolog 2 [K10869]
- Rad51c (100727310): DNA repair protein RAD51 homolog 3 [K10870]
- Rad51d (100715410): DNA repair protein RAD51 homolog 4 [K10871]
- Rad52 (100729582): DNA repair protein RAD52 homolog isoform X4 [K10873]
- Rad54l (100721109): DNA repair and recombination protein RAD54-like [K10875; EC 5.6.2.-]
- Rad54b (100734409): DNA repair and recombination protein RAD54B [K10877; EC 5.6.2.-]
- Xrcc2 (100716725): DNA repair protein XRCC2 isoform X2 [K10879]
- Xrcc3 (100723056): DNA repair protein XRCC3 [K10880]
- Sem1 (100735574): 26S proteasome complex subunit SEM1 [K10881]
- Eme1 (100732469): crossover junction endonuclease EME1 isoform X4 [K10882; EC 3.1.22.-]
- Fancm (100715324): LOW QUALITY PROTEIN: Fanconi anemia group M protein [K10896]
- Palb2 (100721467): partner and localizer of BRCA2 isoform X1 [K10897]
- Wrn (100719896): Werner syndrome ATP-dependent helicase isoform X1 [K10900; EC 5.6.2.4]
- Blm (100732874): Bloom syndrome protein isoform X1 [K10901; EC 5.6.2.4]
- Recql5 (100718156): ATP-dependent DNA helicase Q5 isoform X1 [K10902; EC 5.6.2.4]
- Hus1 (100713541): checkpoint protein HUS1 isoform X1 [K10903]
- 100725412: ATR-interacting protein isoform X2 [K10905]
- Rmi1 (100724405): recQ-mediated genome instability protein 1 [K10990]
- Rad9a (100721417): cell cycle checkpoint control protein RAD9A [K10994; EC 3.1.11.2]
- Rtel1 (100716322): regulator of telomere elongation helicase 1 isoform X9 [K11136; EC 5.6.2.3]
- 100734030: histone H2A type 1-H [K11251]
- Pds5b (100714247): sister chromatid cohesion protein PDS5 homolog B [K11267]
- Pds5a (100716646): sister chromatid cohesion protein PDS5 homolog A [K11267]
- H1-4 (100731929): LOW QUALITY PROTEIN: histone H1.4-like [K11275]
- 100734153: histone H1.3 [K11275]
- H1-5 (101788836): histone H1.5 [K11275]
- Brcc3 (100719736): lys-63-specific deubiquitinase BRCC36 isoform X1 [K11864; EC 3.4.19.-]
- Babam2 (100725666): BRISC and BRCA1-A complex member 2 [K12173]
- Slx1a (100729022): structure-specific endonuclease subunit SLX1 isoform X1 [K15078; EC 3.6.1.-]
- Pif1 (100723982): LOW QUALITY PROTEIN: ATP-dependent DNA helicase PIF1 [K15255; EC 5.6.2.3]
- Gen1 (100721538): flap endonuclease GEN homolog 1 [K15338; EC 3.1.-.-]
- Brip1 (100729812): LOW QUALITY PROTEIN: Fanconi anemia group J protein [K15362; EC 5.6.2.3]
- Rmi2 (100729210): recQ-mediated genome instability protein 2 [K15365]
- Pias4 (100729680): E3 SUMO-protein ligase PIAS4 [K16065; EC 2.3.2.27]
- Sycp3 (101787294): synaptonemal complex protein 3 [K19528]
- Rbbp8 (100719710): DNA endonuclease RBBP8 isoform X1 [K20773; EC 3.1.-.-]
- Abraxas1 (100721329): BRCA1-A complex subunit Abraxas 1 isoform X2 [K20774]
- Uimc1 (100725402): BRCA1-A complex subunit RAP80 isoform X1 [K20775]
- Babam1 (100732454): BRISC and BRCA1-A complex member 1 isoform X2 [K20776]
- Rnf168 (100723206): E3 ubiquitin-protein ligase RNF168 [K20779; EC 2.3.2.31]
- Mdc1 (100721744): mediator of DNA damage checkpoint protein 1 isoform X1 [K20780]
- Tp53bp1 (100717584): tumor suppressor p53-binding protein 1 [K20915]
- Nsmce2 (100724833): E3 SUMO-protein ligase NSE2 [K22756; EC 2.3.2.-]
- Fignl1 (100733752): fidgetin-like protein 1 [K22766; EC 5.6.2.-]
- Smc5 (100731205): structural maintenance of chromosomes protein 5 [K22803]
- Smc6 (100721259): structural maintenance of chromosomes protein 6 [K22804]
- Spidr (100722611): DNA repair-scaffolding protein isoform X1 [K22806]
- Nsmce1 (100721287): non-structural maintenance of chromosomes element 1 homolog isoform X2 [K22817; EC 2.3.2.27]
- Nsmce3 (100718703): non-structural maintenance of chromosomes element 3 homolog [K22823]
- Nsmce4a (100717059): non-structural maintenance of chromosomes element 4 homolog A [K22825]
- Zswim7 (100721593): zinc finger SWIM domain-containing protein 7 [K25770]
- Swsap1 (100725608): ATPase SWSAP1 [K25771]
- Slf1 (100721480): SMC5-SMC6 complex localization factor protein 1 [K26126]
- Slf2 (101787861): SMC5-SMC6 complex localization factor protein 2 [K26127]

The pathway described above: Homologous recombination - Cavia porcellus (domestic guinea pig)
KEGG pathway cpoc03440
Class: Genetic Information Processing > Replication and repair
